Reactions with no subsystem in Halopteris paniculata (part 9 of 13)
Subsystem of phaeogem Halopteris paniculata, a genome-scale metabolic model of Halopteris paniculata. It holds 1059 reactions and 3877 genes.

- S-adenosyl-L-methionine + an N2-dimethylguanine26/N2-methylguanine27 -> an N2-dimethylguanine26/N2-dimethylguanine27 + S-adenosyl-L-homocysteine + H+ in the cytosol. S-adenosyl-L-methionine:tRNA (guanine26-N2/guanine27-N2)-dimethyltransferase, encoded by (H_paniculata_contig410_10565_1) or (H_paniculata_contig1750_4145_1) or (H_paniculata_contig1795_4318_1).
- 4 S-adenosyl-L-methionine + a guanine26/guanine27 in tRNA -> an N2-dimethylguanine26/N2-dimethylguanine27 + 4 S-adenosyl-L-homocysteine + 4 H+ in the cytosol. S-adenosyl-L-methionine:tRNA (guanine26-N2/guanine27-N2)-dimethyltransferase, encoded by (H_paniculata_contig410_10565_1) or (H_paniculata_contig1750_4145_1) or (H_paniculata_contig1795_4318_1).
- S-adenosyl-L-methionine + a guanine37 in tRNA -> an N1-methylguanine37 in tRNA + S-adenosyl-L-homocysteine + H+ in the cytosol. MJ0883 (gene name), encoded by (H_paniculata_contig20786_5402_1) or (H_paniculata_contig20786_5402_1 and H_paniculata_contig42525_10869_1) or (H_paniculata_contig42525_10869_1).
- S-adenosyl-L-methionine + a guanine9 in tRNA -> an N1-methylguanine9 in tRNA + S-adenosyl-L-homocysteine + H+ in the cytosol. S-adenosyl-L-methionine:tRNA (guanine9-N1)-methyltransferase, encoded by (H_paniculata_contig7083_15043_1) or (H_paniculata_contig3130_8457_1).
- S-adenosyl-L-methionine + a cytidine1409 in 16S rRNA -> H+ + S-adenosyl-L-homocysteine + a 2'-O-methylcytidine1409 in 16S rRNA in the cytosol. 16S rRNA (cytidine1409-2'-O)-methyltransferase, encoded by H_paniculata_contig7902_15928_1.
- S-adenosyl-L-methionine + a cytidine1920 in 23S rRNA -> a 2'-O-methylcytidine1920 in 23S rRNA + S-adenosyl-L-homocysteine + H+ in the cytosol. 23S rRNA (cytidine1920-2'-O)-methyltransferase, encoded by H_paniculata_contig7902_15928_1.
- 2 S-adenosyl-L-methionine + an adenine57/adenine58 in tRNA -> 2 S-adenosyl-L-homocysteine + N1-methyladenine57/N1-methyladenine58 in tRNA + 2 H+ in the cytosol. AqTrmI, encoded by (H_paniculata_contig30_8145_1) or (H_paniculata_contig18725_4641_1) or (H_paniculata_contig4819_11912_1) or (H_paniculata_contig3037_8231_1).
- S-adenosyl-L-methionine + an adenine22 in tRNA -> N1-methyladenine22 in tRNA + S-adenosyl-L-homocysteine + H+ in the cytosol. S-adenosyl-L-methionine:tRNA (adenine22-N1)-methyltransferase, encoded by H_paniculata_contig26277_7173_1.
- L-tyrosine + H2O + dioxygen -> 3-(4-hydroxyphenyl)pyruvate + ammonium + hydrogen peroxide in the cytosol. L-Tyrosine:oxygen oxidoreductase (deaminating), encoded by (H_paniculata_contig41762_10725_1) or (H_paniculata_contig18286_4471_1).
- a carotenoid ψ-end group -> a carotenoid ε-end group in the cytosol. CrtL-e, encoded by H_paniculata_contig2138_5620_1 and H_paniculata_contig17284_4053_1.
- a carotenoid ψ-end group -> a carotenoid β-end group in the cytosol. CrtL, encoded by H_paniculata_contig2138_5620_1 and H_paniculata_contig17284_4053_1.
- mitochondrial tRNA uridine 27/28 -> mitochondrial tRNA pseudouridine 27/28 in the cytosol. tRNA pseudouridine synthase, encoded by (H_paniculata_contig31178_8429_1) or (H_paniculata_contig2538_6914_1) or (H_paniculata_contig1693_3880_1).
- a uridine31 in tRNA -> a pseudouridine31 in tRNA in the cytosol. tRNA pseudouridine synthase, encoded by (H_paniculata_contig31178_8429_1) or (H_paniculata_contig1693_3880_1) or (H_paniculata_contig2538_6914_1).
- 5'-phospho-ribonucleotide-[tRNAHis] + ATP + GTP + H2O -> 5'-phospho-guanosine-ribonucleotide-[tRNAHis] + AMP + 2 diphosphate + H+ in the cytosol. Thg1 (ambiguous), encoded by H_paniculata_contig2289_6113_1.
- palmitoyl-CoA + all-trans-retinol -> all-trans-retinyl palmitate + coenzyme A in the cytosol. Palmitoyl-CoA:retinol O-acyltransferase, encoded by (H_paniculata_contig8492_16474_1) or (H_paniculata_contig545_12905_1) or (H_paniculata_contig9449_17198_1) or (H_paniculata_contig25038_6816_1 and H_paniculata_contig51646_12492_1 and H_paniculata_contig16845_3834_1 and H_paniculata_contig45007_11327_1 and H_paniculata_contig20675_5370_1) or (H_paniculata_contig9449_17198_1 and H_paniculata_contig545_12905_1 and H_paniculata_contig14752_2839_1).
- an organic molecule + H2O + 2 dioxygen -> an alcohol + 2 superoxide + 2 H+ in the cytosol. xanthine oxidase (superoxide-forming), encoded by (H_paniculata_contig4033_10442_1) or (H_paniculata_contig2493_6776_1) or (H_paniculata_contig40981_10557_1 and H_paniculata_contig2493_6776_1) or (H_paniculata_contig40981_10557_1).
- 3-dehydrosphinganine + NADPH + H+ -> L-threo-sphinganine + NADP+ in the cytosol. RXN-12645, encoded by (H_paniculata_contig3591_9532_1) or (H_paniculata_contig5776_13364_1).
- a uridine38/39 in tRNA -> a pseudouridine38/39 in tRNA in the cytosol. tRNA pseudouridine synthase, encoded by (H_paniculata_contig1693_3880_1) or (H_paniculata_contig10312_209_1) or (H_paniculata_contig2538_6914_1) or (H_paniculata_contig31178_8429_1) or (H_paniculata_contig10312_209_1 and H_paniculata_contig33024_8862_1) or (H_paniculata_contig33024_8862_1).
- a 5'-(N7-methyl 5'-triphosphoguanosine)-(ribonucleotide)-[mRNA] + H2O -> N7-methylguanosine 5'-diphosphate + a 5'-phosphopurine-[mRNA] + 2 H+ in the cytosol. m7GpppN-mRNA hydrolase, encoded by (H_paniculata_contig1550_3216_1 and H_paniculata_contig1550_3217_1) or (H_paniculata_contig169_3866_1).
- a 5'-(N7-methyl 5'-triphosphoguanosine)-(ribonucleotide)-[mRNA] + H2O -> N7-methylguanosine 5'-phosphate + a diphospho-5'-ribonucleotide-[mRNA] + 2 H+ in the cytosol. m7GpppX diphosphatase, encoded by (H_paniculata_contig2650_7236_1) or (H_paniculata_contig18734_4645_1).
- (Z)-3-ureidoacrylate + H2O + H+ -> (Z)-3-aminoacrylate + CO2 + ammonium in the cytosol. (Z)-3-ureidoacrylate peracid amidohydrolase, encoded by H_paniculata_contig6156_13873_1.
- (Z)-2-methylureidoacrylate + H2O + H+ -> (Z)-2-methylaminoacrylate + CO2 + ammonium in the cytosol. (Z)-2-methylureidoacrylate peracid amidohydrolase, encoded by H_paniculata_contig6156_13873_1.
- (2S)-ethylmalonyl-CoA + H+ -> butanoyl-CoA + CO2 in the cytosol. (S)-ethylmalonyl-CoA carboxy-lyase (butanoyl-CoA-forming), encoded by H_paniculata_contig7337_15305_1.
- NAD+ + (2R,3S)-3-isopropylmalate -> 4-methyl-2-oxopentanoate + CO2 + NADH in the cytosol. 3-isopropylmalate dehydrogenase, encoded by (H_paniculata_contig9554_17273_1 and H_paniculata_contig2249_5985_1) or (H_paniculata_contig9554_17273_1) or (H_paniculata_contig2249_5985_1).
- 4-methyl-2-oxopentanoate + a [BCAA dehydrogenase E2 protein] N6-lipoyl-L-lysine + H+ -> a [apo BCAA dehydrogenase E2 protein] N6-S-[3-methylbutanoyl]dihydrolipoyl-L-lysine + CO2 in the cytosol. 4-methyl-2-oxopentanoate dehydrogenase (lipoamide), encoded by (H_paniculata_contig5198_12543_1) or (H_paniculata_contig1301_1891_1).
- 3-methylbutanoyl-CoA + an [apo BCAA dehydrogenase E2 protein] N6-dihydrolipoyl-L-lysine <-> a [apo BCAA dehydrogenase E2 protein] N6-S-[3-methylbutanoyl]dihydrolipoyl-L-lysine + coenzyme A in the cytosol. dihydrolipoyllysine-residue (3-methylbutanoyl)transferase, encoded by H_paniculata_contig1301_1892_1.
- 4-methyl-2-oxopentanoate + NADPH + H+ -> (R)-2-hydroxy-4-methylpentanoate + NADP+ in the cytosol. RXN-17525, encoded by H_paniculata_contig19_4754_1.
- H2O + S-sulfanylglutathione + dioxygen -> glutathione + sulfite + 2 H+ in the cytosol. Sulfur:oxygen oxidoreductase, encoded by H_paniculata_contig7830_15858_1.
- (2R,3S)-3-isopropylmalate <-> (2S)-2-isopropylmalate in the cytosol. 3-isopropylmalate dehydratase, encoded by (H_paniculata_contig35604_9453_1) or (H_paniculata_contig1102_667_1) or (H_paniculata_contig14004_2448_1).
- magnesium-protoporphyrin IX 13-monomethyl ester + 3 NADPH + 2 H+ + 3 dioxygen -> 3,8-divinyl protochlorophyllide a + 3 NADP+ + 5 H2O in the cytosol. RXN-13191, encoded by (H_paniculata_contig10020_33_1) or (H_paniculata_contig775_15772_1) or (H_paniculata_contig56369_13165_1).
- 3,8-divinyl protochlorophyllide a + NADPH + H+ -> protochlorophyllide a + NADP+ in the cytosol. RXN1F-72, encoded by H_paniculata_contig422_10810_1.
- protochlorophyllide a + 2 a reduced ferredoxin [iron-sulfur] cluster + 2 ATP + 2 H2O -> chlorophyllide a + 2 an oxidized ferredoxin [iron-sulfur] cluster + 2 ADP + 2 phosphate in the cytosol. ATP-dependent ferredoxin:protochlorophyllide-a 7,8-oxidoreductase, encoded by (H_paniculata_contig63163_14104_1) or (H_paniculata_contig45493_11418_1) or (H_paniculata_contig66283_14503_1).
- chlorophyllide a + 2 dioxygen + 2 NADPH + 2 H+ -> chlorophyllide b + 3 H2O + 2 NADP+ in the cytosol. RXN-13398, encoded by (H_paniculata_contig7629_15621_1) or (H_paniculata_contig3354_8982_1) or (H_paniculata_contig4114_10598_1).
- geranylgeranyl diphosphate + chlorophyllide b + 2 H+ <-> geranylgeranyl chlorophyll b + diphosphate in the cytosol. RXN-7673, encoded by H_paniculata_contig1013_109_1.
- protochlorophyllide a + NADPH + H+ + hν -> chlorophyllide a + NADP+ in the cytosol. NADPH-protochlorophyllide oxidoreductase, encoded by (H_paniculata_contig4102_10574_1) or (H_paniculata_contig852_16491_1).
- sepiapterin + NADPH + H+ -> L-threo-7,8-dihydrobiopterin + NADP+ in the cytosol. L-threo-7,8-dihydrobiopterin:NADP+ oxidoreductase, encoded by H_paniculata_contig20801_5409_1 and H_paniculata_contig709_15052_1.
- 3 S-adenosyl-L-methionine + an N-terminal-(A/S)PK-[protein] -> 3 S-adenosyl-L-homocysteine + an N terminal N,N,N-trimethyl-(A/S)PK-[protein] + 3 H+ in the cytosol. RXN-13225, encoded by H_paniculata_contig273_7472_1.
- 2 S-adenosyl-L-methionine + an N-terminal-PPK-[protein] -> 2 S-adenosyl-L-homocysteine + an N terminal N,N-dimethyl-PPK-[protein] + 2 H+ in the cytosol. RXN-13226, encoded by H_paniculata_contig273_7472_1.
- tetradecanoate + a soluble [acyl-carrier protein] + ATP -> AMP + diphosphate + a myristoyl-[acp] in the cytosol. long-chain fatty acid [acyl-carrier-protein] ligase, encoded by (H_paniculata_contig14418_2654_1 and H_paniculata_contig13173_1987_1) or (H_paniculata_contig14418_2654_1) or (H_paniculata_contig13173_1987_1).
- phosphatidylglycerolphosphate (1-oleoyl, 2-palmitoyl) + H2O -> 1-oleoyl-2-palmitoyl-phosphatidylglycerol + phosphate in the cytosol. PGP phosphatase, encoded by (H_paniculata_contig2582_7043_1) or (H_paniculata_contig9091_16925_1) or (H_paniculata_contig4261_10892_1).
- 2 geranylgeranyl diphosphate -> 15-cis-phytoene + 2 diphosphate in the cytosol. 15-cis-phytoene synthase, encoded by (H_paniculata_contig2643_7215_1) or (H_paniculata_contig916_16973_1).
- 15-cis-phytoene + 2 a plastoquinone -> 9,15,9'-tri-cis-ζ-carotene + 2 a plastoquinol in the cytosol. 15-cis-phytoene desaturase, encoded by (H_paniculata_contig1055_362_1) or (H_paniculata_contig942_17176_1) or (H_paniculata_contig9321_17104_1).
- a 1-phosphatidyl-1D-myo-inositol 4-phosphate + H2O -> a 1,2-diacyl-sn-glycerol + D-myo-inositol (1,4)-bisphosphate + H+ in the cytosol. RXN-13334, encoded by (H_paniculata_contig6586_14455_1) or (H_paniculata_contig20801_5409_1 and H_paniculata_contig709_15052_1) or (H_paniculata_contig16071_3518_1) or (H_paniculata_contig17016_3933_1 and H_paniculata_contig10718_456_1) or (H_paniculata_contig10718_456_1).
- 2 S-adenosyl-L-methionine + uroporphyrinogen-III -> 2 S-adenosyl-L-homocysteine + precorrin-2 + H+ in the cytosol. S-Adenosyl-L-methionine:uroporphyrin-III C-methyltransferase, encoded by H_paniculata_contig7891_15913_1.
- 2 S-adenosyl-L-methionine + sarcosine -> 2 S-adenosyl-L-homocysteine + glycine betaine + 2 H+ in the cytosol. RXN-13405, encoded by H_paniculata_contig529_12674_1.
- (5Z,8Z,11Z,14Z,17Z)-icosapentaenoyl-CoA + H2O -> (5Z,8Z,11Z,14Z,17Z)-icosapentaenoate + coenzyme A + H+ in the cytosol. eicosapentaenoyl-CoA hydrolase, encoded by H_paniculata_contig12186_1383_1.
- dihomo γ-linolenoyl-CoA + H2O -> di-homo-γ-linolenate + coenzyme A + H+ in the cytosol. rxn11717, encoded by H_paniculata_contig12186_1383_1.
- 3 dioxygen + 11-oxo-β-amyrin + 3 a reduced [NADPH-hemoprotein reductase] -> glycyrrhetinate + 3 an oxidized [NADPH-hemoprotein reductase] + 4 H2O + H+ in the cytosol. RXN-13506, encoded by H_paniculata_contig27166_7429_1 and H_paniculata_contig2178_5757_1.
- 3 S-adenosyl-L-methionine + [fructose-bisphosphate aldolase]-lysine -> 3 S-adenosyl-L-homocysteine + a [fructose-bisphosphate aldolase]-N6,N6,N6-trimethyl-L-lysine + 3 H+ in the cytosol. RXN-13588, encoded by (H_paniculata_contig1423_2569_1) or (H_paniculata_contig4074_10523_1) or (H_paniculata_contig4074_10523_1 and H_paniculata_contig24139_6534_1) or (H_paniculata_contig19443_4918_1) or (H_paniculata_contig823_16250_1) or (H_paniculata_contig24139_6534_1).
- mycophenolic acid O-acyl-glucuronide + H2O -> mycophenolate + D-glucopyranuronate + H+ in the cytosol. mycophenolic acid O-acyl-glucuronide-ester hydrolase, encoded by H_paniculata_contig23578_6368_1.
- a mercapturate + H2O -> an L-cysteine-S-conjugate + acetate in the cytosol. RXN-13684, encoded by (H_paniculata_contig5117_12424_1) or (H_paniculata_contig9329_17109_1) or (H_paniculata_contig6176_13901_1).
- 2 an oxidized adrenodoxin + NADPH -> 2 a reduced adrenodoxin + NADP+ + H+ in the cytosol. RXN-13685, encoded by (H_paniculata_contig1253_1592_1) or (H_paniculata_contig5308_12712_1) or (H_paniculata_contig5451_12906_1).
- L-gulono-1,4-lactone + dioxygen -> L-ascorbate + hydrogen peroxide + H+ in the cytosol. L-gulonolactone oxidase, encoded by H_paniculata_contig2980_8095_1.
- violaxanthin + 2 L-ascorbate -> zeaxanthin + 2 dehydroascorbate + 2 H2O in the cytosol. violaxanthin de-epoxidase, encoded by (H_paniculata_contig60485_13728_1 and H_paniculata_contig57392_13298_1) or (H_paniculata_contig57392_13298_1) or (H_paniculata_contig60485_13728_1) or (H_paniculata_contig8089_16099_1).
- 2 UDP-α-D-glucose + zeaxanthin -> zeaxanthin bis(β-D-glucoside) + 2 UDP + 2 H+ in the cytosol. rxn07405, encoded by H_paniculata_contig5851_13454_1.
- zeaxanthin + 4 a reduced ferredoxin [iron-sulfur] cluster + 4 H+ + 2 dioxygen -> violaxanthin + 4 an oxidized ferredoxin [iron-sulfur] cluster + 2 H2O in the cytosol. zeaxanthin epoxidase, encoded by H_paniculata_contig322_8670_1.
- L-ascorbate [cytosol] + Fe3+ [extracellular] -> monodehydroascorbate radical [cytosol] + Fe2+ [extracellular]. Fe(III):ascorbate oxidorectuctase (electron-translocating), encoded by (H_paniculata_contig656_14419_1) or (H_paniculata_contig6674_14559_1).
- 4-hydroxyamphetamine + dioxygen + 2 L-ascorbate + 2 H+ -> 4-hydroxynorephedrine + 2 monodehydroascorbate radical + H2O in the cytosol. RXN-19389, encoded by H_paniculata_contig5956_13600_1.
- (S)-amphetamine + dioxygen + 2 L-ascorbate + 2 H+ -> (1R,2S)-norephedrine + 2 monodehydroascorbate radical + H2O in the cytosol. RXN-19390, encoded by H_paniculata_contig5956_13600_1.
- 4 L-ascorbate + dioxygen + 4 H+ -> 4 monodehydroascorbate radical + 2 H2O in the cytosol. AA oxidase, encoded by H_paniculata_contig11839_1178_1.
- 3-hydroxy-isobutanoyl-CoA + H2O -> 3-hydroxy-isobutanoate + H+ + coenzyme A in the cytosol. 3-Hydroxy-2-methylpropanoyl-CoA hydrolase, encoded by (H_paniculata_contig2627_7171_1) or (H_paniculata_contig1789_4295_1).
- S-adenosyl-L-methionine + thiobenzoate -> (S)-methyl thiobenzoate + S-adenosyl-L-homocysteine + H+ in the cytosol. thiol S-methyltransferase, encoded by H_paniculata_contig689_14814_1.
- S-adenosyl-L-methionine + thiophenol -> thioanisole + S-adenosyl-L-homocysteine in the cytosol. thiol S-methyltransferase, encoded by H_paniculata_contig689_14814_1.
- S-adenosyl-L-methionine + furfuryl thiol -> furfuryl methyl sulfide + S-adenosyl-L-homocysteine + H+ in the cytosol. thiol S-methyltransferase, encoded by H_paniculata_contig689_14814_1.
- a 14α-methylsteroid + 3 dioxygen + 3 a reduced [NADPH-hemoprotein reductase] -> a Δ14steroid + formate + 4 H2O + 3 an oxidized [NADPH-hemoprotein reductase] + H+ in the cytosol. RXN-13961, encoded by H_paniculata_contig962_17318_1.
- H+ + an adenine in double-stranded RNA + H2O -> a hypoxanthine in double-stranded RNA + ammonium in the cytosol. ADAR1, encoded by H_paniculata_contig33833_9041_1 and H_paniculata_contig24428_6614_1.
- H+ + an adenine37 in tRNAala + H2O <-> a hypoxanthine37 in tRNAala + ammonium in the cytosol. ADAR1, encoded by H_paniculata_contig33833_9041_1 and H_paniculata_contig24428_6614_1.
- H+ + an adenine34 in tRNA + H2O -> a hypoxanthine 34 in tRNAs + ammonium in the cytosol. ADAR1, encoded by H_paniculata_contig7348_15318_1.
- a nucleoside triphosphate + 2 H2O -> 2 phosphate + 2 H+ + a nucleoside 5'-monophosphate in the cytosol. nucleoside-triphosphatase, encoded by (H_paniculata_contig17224_4027_1) or (H_paniculata_contig191_4786_1) or (H_paniculata_contig71_15060_1).
- citrate <-> D-threo-isocitrate in the cytosol. aconitate hydratase, putative / citrate hydro-lyase/aconitase, putative, encoded by (H_paniculata_contig15108_3030_1 and H_paniculata_contig35409_9415_1) or (H_paniculata_contig928_17064_1 and H_paniculata_contig32118_8645_1) or (H_paniculata_contig35409_9415_1) or (H_paniculata_contig15108_3030_1 and H_paniculata_contig35409_9415_1 and H_paniculata_contig928_17064_1 and H_paniculata_contig32118_8645_1) or (H_paniculata_contig15108_3030_1) or (H_paniculata_contig32118_8645_1) or (H_paniculata_contig928_17064_1).
- (R)-methylmalonate-semialdehyde <-> (S)-methylmalonate-semialdehyde in the cytosol. RXN-14056, no gene assigned.
- guanosine 2',3'-cyclic monophosphate + H2O -> guanosine 3'-monophosphate + H+ in the cytosol. 2',3'-cyclic-nucleotide 2'-phosphodiesterase, encoded by H_paniculata_contig8639_16597_1.
- glycerophosphoglycerol + H2O -> glycerol + sn-glycerol 3-phosphate + H+ in the cytosol. Glycerophosphodiester phosphodiesterase (Glycerophosphoglycerol), encoded by (H_paniculata_contig187_4630_1) or (H_paniculata_contig1637_3642_1).
- uridine 2'3'-cyclic monophosphate + H2O -> uridine 3'-monophosphate + H+ in the cytosol. 2',3'-cyclic-nucleotide 2'-phosphodiesterase, encoded by H_paniculata_contig8639_16597_1.
- cytidine 2',3'-cyclic monophosphate + H2O -> cytidine-3'-monophosphate + H+ in the cytosol. 2',3'-cyclic-nucleotide 2'-phosphodiesterase, encoded by H_paniculata_contig8639_16597_1.
- adenosine 2',3'-cyclic monophosphate + H2O -> H+ + adenosine 3'-monophosphate in the cytosol. 2',3'-cyclic-nucleotide 2'-phosphodiesterase, encoded by H_paniculata_contig8639_16597_1.
- phosphoenolpyruvate + GDP + H+ -> pyruvate + GTP in the cytosol. RXN-14117, encoded by (H_paniculata_contig8601_16564_1) or (H_paniculata_contig1985_5067_1) or (H_paniculata_contig6031_13709_1) or (H_paniculata_contig1432_2611_1) or (H_paniculata_contig1432_2610_1).
- H+ + 5-fluorocytosine + H2O -> 5-fluorouracil + ammonium in the cytosol. RXN-14129, encoded by H_paniculata_contig12646_1654_1.
- glycerophosphoserine + H2O -> H+ + sn-glycerol 3-phosphate + L-serine in the cytosol. Glycerophosphodiester phosphodiesterase (Glycerophosphoserine), encoded by (H_paniculata_contig187_4630_1) or (H_paniculata_contig1637_3642_1).
- L-serine -> pyruvate + ammonium in the cytosol. L-serine ammonia-lyase, encoded by (H_paniculata_contig24347_6594_1 and H_paniculata_contig33772_9026_1) or (H_paniculata_contig2270_6045_1) or (H_paniculata_contig7479_15461_1) or (H_paniculata_contig2478_6727_1) or (H_paniculata_contig4906_12070_1).
- L-serine + (1S,2R)-1-C-(indol-3-yl)glycerol 3-phosphate -> L-tryptophan + H2O + D-glyceraldehyde 3-phosphate in the cytosol. L-Serine hydro-lyase (adding indoleglycerol-phosphate), encoded by (H_paniculata_contig19709_5017_1) or (H_paniculata_contig1959_4968_1) or (H_paniculata_contig4369_11096_1) or (H_paniculata_contig4369_11096_1 and H_paniculata_contig19709_5017_1) or (H_paniculata_contig13745_2305_1).
- 2,5-diamino-6-(5-phospho-D-ribosylamino)pyrimidin-4(3H)-one + NADPH + H+ -> 2,5-diamino-6-(5-phospho-D-ribitylamino)pyrimidin-4(3H)-one + NADP+ in the cytosol. 2,5-diamino-6-ribosylamino-4(3H)-pyrimidinone 5'-phosphate reductase (nadph), encoded by H_paniculata_contig6535_14389_1.
- (2Z,6Z)-farnesyl diphosphate + 3-methylbut-3-en-1-yl diphosphate -> diphosphate + a mono-trans, poly-cis-polyisoprenyl diphosphate in the cytosol. RXN-14176, encoded by H_paniculata_contig710_15064_1.
- phosphoenolpyruvate + dADP + H+ -> pyruvate + dATP in the cytosol. RXN-14192, encoded by (H_paniculata_contig8601_16564_1) or (H_paniculata_contig1985_5067_1) or (H_paniculata_contig6031_13709_1) or (H_paniculata_contig1432_2611_1) or (H_paniculata_contig1432_2610_1).
- 5-methylcytosine + H2O + H+ -> thymine + ammonium in the cytosol. 5-Methylcytosine aminohydrolase, encoded by H_paniculata_contig12646_1654_1.
- dCTP + 2 H2O -> dCMP + 2 phosphate + 2 H+ in the cytosol. RXN-14198, encoded by (H_paniculata_contig191_4786_1) or (H_paniculata_contig71_15060_1).
- dUTP + 2 H2O -> dUMP + 2 phosphate + 2 H+ in the cytosol. RXN-14199, encoded by (H_paniculata_contig191_4786_1) or (H_paniculata_contig71_15060_1).
- dTTP + 2 H2O -> dTMP + 2 phosphate + 2 H+ in the cytosol. RXN-14200, encoded by (H_paniculata_contig191_4786_1) or (H_paniculata_contig71_15060_1).
- GTP + 2 H2O -> GMP + 2 phosphate + 2 H+ in the cytosol. GTP diphosphohydrolase, encoded by (H_paniculata_contig191_4786_1) or (H_paniculata_contig71_15060_1).
- phosphoenolpyruvate + dGDP + H+ -> pyruvate + dGTP in the cytosol. RXN-14207, encoded by (H_paniculata_contig1985_5067_1) or (H_paniculata_contig1432_2611_1) or (H_paniculata_contig6031_13709_1) or (H_paniculata_contig8601_16564_1) or (H_paniculata_contig1432_2610_1).
- dGTP + 2 H2O -> dGMP + 2 phosphate + 2 H+ in the cytosol. RXN-14208, encoded by (H_paniculata_contig191_4786_1) or (H_paniculata_contig71_15060_1).
- β-nicotinate D-ribonucleotide + H2O -> β-D-ribosylnicotinate + phosphate in the cytosol. Nicotinate D-ribonucleotide phosphohydrolase, encoded by (H_paniculata_contig8011_16038_1) or (H_paniculata_contig1372_2290_1) or (H_paniculata_contig12425_1522_1) or (H_paniculata_contig5253_12627_1) or (H_paniculata_contig4180_10733_1).
- 5-amino-4-imidazolecarboxyamide + 5-phospho-α-D-ribose 1-diphosphate -> 5-amino-1-(5-phospho-D-ribosyl)imidazole-4-carboxamide + diphosphate in the cytosol. 5-amino-4-imidazolecarboxamide phosphoribosyltransferase, encoded by H_paniculata_contig41706_10716_1 and H_paniculata_contig15916_3427_1.
- maltoheptaose + H2O -> maltohexaose + D-glucopyranose in the cytosol. RXN-14283, encoded by (H_paniculata_contig1797_4327_1) or (H_paniculata_contig15489_3209_1) or (H_paniculata_contig15489_3208_1) or (H_paniculata_contig21288_5585_1) or (H_paniculata_contig15903_3422_1).
- maltohexaose + H2O -> maltopentaose + D-glucopyranose in the cytosol. Maltodextrin glucosidase (maltohexaose), encoded by (H_paniculata_contig1797_4327_1) or (H_paniculata_contig15489_3209_1) or (H_paniculata_contig15489_3208_1) or (H_paniculata_contig21288_5585_1) or (H_paniculata_contig15903_3422_1).
- a peptide with an internal Lys-Lys bond + H2O -> a peptide with L-lysine-L-lysine at the C-terminal + a peptide in the cytosol. RXN-14341, encoded by (H_paniculata_contig2826_7720_1) or (H_paniculata_contig4293_10975_1) or (H_paniculata_contig4255_10875_1).
- a peptide with an internal L-Lys-L-Arg motif + H2O -> a peptide with lysine-arginine at the C-terminal + a peptide in the cytosol. RXN-14342, encoded by (H_paniculata_contig2826_7720_1) or (H_paniculata_contig4293_10975_1) or (H_paniculata_contig4255_10875_1).
- Cu+ [cytosol] + ATP [cytosol] + H2O [cytosol] -> Cu+ [extracellular] + ADP [cytosol] + phosphate [cytosol] + H+ [cytosol]. RXN-14455, encoded by (H_paniculata_contig15089_3018_1 and H_paniculata_contig11220_776_1) or (H_paniculata_contig5250_12622_1) or (H_paniculata_contig8569_16538_1) or (H_paniculata_contig4182_10738_1) or (H_paniculata_contig25478_6939_1 and H_paniculata_contig16775_3816_1 and H_paniculata_contig15089_3018_1 and H_paniculata_contig11220_776_1) or (H_paniculata_contig11866_1196_1 and H_paniculata_contig4182_10738_1 and H_paniculata_contig5250_12622_1 and H_paniculata_contig15089_3018_1 and H_paniculata_contig25478_6939_1 and H_paniculata_contig16775_3816_1 and H_paniculata_contig11220_776_1) or (H_paniculata_contig988_17491_1) or (H_paniculata_contig11866_1196_1 and H_paniculata_contig15089_3018_1 and H_paniculata_contig25478_6939_1 and H_paniculata_contig16775_3816_1 and H_paniculata_contig11220_776_1) or (H_paniculata_contig16775_3816_1) or (H_paniculata_contig34310_9162_1 and H_paniculata_contig8569_16538_1) or (H_paniculata_contig3262_8768_1) or (H_paniculata_contig25478_6939_1 and H_paniculata_contig16775_3816_1) or (H_paniculata_contig43898_11126_1) or (H_paniculata_contig1090_587_1) or (H_paniculata_contig11866_1197_1).
- aldehydo-D-xylose <-> D-xylopyranose in the cytosol. RXN-14503, no gene assigned.
- D-xylopyranose + NADP+ <-> D-xylono-1,5-lactone + NADPH + H+ in the cytosol. D-xylose:NADP+ 1-oxidoreductase, encoded by (H_paniculata_contig775_15774_1) or (H_paniculata_contig12_1277_1) or (H_paniculata_contig173_4063_1).
- D-Xylf <-> D-xylopyranose in the cytosol. RXN-22817, no gene assigned.
- S-adenosyl-L-methionine + adenine2142 in 25S rRNA -> N1-methyladenine2142 in 25S rRNA + S-adenosyl-L-homocysteine + H+ in the cytosol. RXN-14549, encoded by (predicted_P_fluviatile_contig13_1710_1_vs_H-paniculata_contig783) or (predicted_C_linearis_contig3_7537_1_vs_H-paniculata_contig783) or (predicted_S_promiscuus_M_contig5_14838_1_vs_H-paniculata_contig783) or (predicted_L_elsbetiae_contig7157_15983_1_vs_H-paniculata_contig783) or (predicted_A_nodosum_M_contig30_47_1_vs_H-paniculata_contig783) or (predicted_D_dichotoma_M_contig251_8625_1_vs_H-paniculata_contig783) or (predicted_E_siliculosus_1a_M_contig14_3119_1_vs_H-paniculata_contig783) or (predicted_Ecto_sp2_M_contig1646_4067_1_vs_H-paniculata_contig783) or (predicted_S_polyschides_M_contig1612_4676_1_vs_H-paniculata_contig783) or (predicted_Ecto_sp13_S_contig1492_3744_1_vs_H-paniculata_contig783) or (predicted_S_firma_M_contig88_19667_1_vs_H-paniculata_contig783) or (predicted_F_mitchelliae_contig853_16365_1_vs_H-paniculata_contig783) or (predicted_H_elongata_contig24802_7374_1_vs_H-paniculata_contig783) or (predicted_Ec_12_001780_1_vs_H-paniculata_contig783) or (predicted_E_crouaniorum_2c_M_contig1_181_1_vs_H-paniculata_contig783) or (predicted_UNPIN0372CG0080_vs_H-paniculata_contig783) or (predicted_M_clavaeformis_F_contig213_6796_1_vs_H-paniculata_contig783) or (predicted_S_dermatodea_contig1388_2215_1_vs_H-paniculata_contig783) or (predicted_S_latissima_F_contig236_7376_1_vs_H-paniculata_contig783) or (predicted_Ecto_sp12_S_contig355_21414_1_vs_H-paniculata_contig783) or (predicted_P_littoralis_Contig57_157_1_vs_H-paniculata_contig783) or (predicted_Ecto_sp3_F_contig1039_426_1_vs_H-paniculata_contig783) or (predicted_SJ10696_vs_H-paniculata_contig783) or (predicted_Ecto_sp9_F_contig1545_3598_1_vs_H-paniculata_contig783) or (predicted_Ecto_sp8_S_contig6717_25682_1_vs_H-paniculata_contig783) or (predicted_D_herbacea_M_contig52_12202_1_vs_H-paniculata_contig783) or (predicted_Ecto_sp5_F_contig861_16009_1_vs_H-paniculata_contig783) or (predicted_C_tenellus_contig2852_1_1_vs_H-paniculata_contig783) or (predicted_S_fusiforme_g2085_t1_vs_H-paniculata_contig783) or (predicted_H_fluviatilis_contig39080_23268_1_vs_H-paniculata_contig783) or (predicted_Ecto_sp12_S_contig6778_36658_1_vs_H-paniculata_contig783) or (predicted_Ecto_sp8_S_contig5866_23640_1_vs_H-paniculata_contig783) or (predicted_F_serratus_M_contig569_16033_1_vs_H-paniculata_contig783) or (predicted_S_ischiensis_contig38_11633_1_vs_H-paniculata_contig783) or (predicted_E_fasciculatus_M_contig3_9995_1_vs_H-paniculata_contig783) or (predicted_C_australica_Contig_357_8_2_vs_H-paniculata_contig783) or (predicted_H_fluviatilis_contig2670_16017_1_vs_H-paniculata_contig783) or (predicted_Ecto_sp1_M_contig915_17404_1_vs_H-paniculata_contig783) or (predicted_S_rigidula_F_contig1691_2_1_vs_H-paniculata_contig783) or (predicted_P_lacustris_contig374_9631_1_vs_H-paniculata_contig783) or (predicted_L_digitata_M_contig8164_1_1_vs_H-paniculata_contig783) or (predicted_F_distichus_contig17354_5089_1_vs_H-paniculata_contig783).
- S-adenosyl-L-methionine + adenine645 in 25S rRNA -> N1-methyladenine645 in 25S rRNA + S-adenosyl-L-homocysteine + H+ in the cytosol. RXN-14550, encoded by H_paniculata_contig7569_15553_1.
- propionamide + H2O -> propanoate + ammonium in the cytosol. RXN-14727, encoded by H_paniculata_contig766_15655_1.
- H2O + acetamide -> acetate + ammonium in the cytosol. Acetamide amidohydrolase, encoded by H_paniculata_contig766_15655_1.
- α-D-ribofuranose <-> β-D-ribofuranose in the cytosol. RXN-14904, no gene assigned.
- β-D-ribofuranose <-> aldehydo-D-ribose in the cytosol. ribose pyranase, no gene assigned.
- aldehydo-D-ribose <-> D-ribopyranose in the cytosol. RXN-14883, no gene assigned.
- ATP + a [protein]-L-threonine -> ADP + a [protein] L-threonine phosphate + H+ in the cytosol. RXN-14906, encoded by (H_paniculata_contig3241_8724_1) or (H_paniculata_contig5551_13051_1) or (H_paniculata_contig836_16373_1) or (H_paniculata_contig10165_137_1) or (H_paniculata_contig4858_11982_1) or (H_paniculata_contig208_5406_1) or (H_paniculata_contig23967_6484_1 and H_paniculata_contig4858_11982_1) or (H_paniculata_contig39_10164_1) or (H_paniculata_contig5415_12860_1) or (H_paniculata_contig9979_17556_1) or (H_paniculata_contig999_17567_1) or (H_paniculata_contig8732_16660_1) or (H_paniculata_contig355_9433_1) or (H_paniculata_contig3730_9830_1) or (H_paniculata_contig1381_2339_1) or (H_paniculata_contig4390_11132_1) or (H_paniculata_contig6186_13914_1) or (H_paniculata_contig3421_9141_1) or (H_paniculata_contig8460_16456_1) or (H_paniculata_contig4935_12116_1) or (H_paniculata_contig42087_10783_1) or (H_paniculata_contig26456_7220_1) or (H_paniculata_contig28557_7778_1) or (H_paniculata_contig836_16376_1) or (H_paniculata_contig13416_2134_1) or (H_paniculata_contig9837_17461_1).
- S-adenosyl-L-methionine + a [release factor]-L-glutamine -> a [release factor]-N5-methyl-L-glutamine + S-adenosyl-L-homocysteine + H+ in the cytosol. RXN0-1241, encoded by (H_paniculata_contig2161_5701_1) or (H_paniculata_contig9096_16928_1) or (H_paniculata_contig788_15900_1).
- a D-aminoacyl-[tRNA] + H2O -> a D-amino acid + an uncharged tRNA + H+ in the cytosol. RXN-15041, encoded by (H_paniculata_contig4146_10658_1) or (H_paniculata_contig96_17304_1).
- S-adenosyl-L-methionine + an N-terminal-(A/S/P)PK-[protein] -> S-adenosyl-L-homocysteine + an N-terminal-N-methyl-(A/S/P)PK-[protein] + H+ in the cytosol. RXN-15120, encoded by H_paniculata_contig273_7472_1.
- S-adenosyl-L-methionine + 2,7-dihydroxy-5-methyl-1-naphthoate -> 2-hydroxy-7-methoxy-5-methyl-1-naphthoate + H+ + S-adenosyl-L-homocysteine in the cytosol. RXN-15306, encoded by H_paniculata_contig4652_11607_1.
- α-D-glucose 6-phosphate + H2O -> α-D-glucopyranose + phosphate in the cytosol. alpha-D-Glucose 6-phosphate phosphohydrolase, encoded by H_paniculata_contig3432_9165_1.
- a long-linear α-D-glucan + α-D-glucopyranose <-> 2 a short 1,4-α-D-glucan in the cytosol. (1->4)-alpha-D-glucan:(1->4)-alpha-D-glucan 4-alpha-D-glycosyltransferase, encoded by H_paniculata_contig14604_2762_1.
- an [E1 ubiquitin-activating enzyme]-S-ubiquitinyl-L-cysteine + an N-terminal amino acyl-[protein] -> an N-terminal-monoubiquitinyl-[protein] + an [E1 ubiquitin-activating enzyme]-L-cysteine + H+ in the cytosol. RXN-15565, encoded by (H_paniculata_contig719_15166_1) or (H_paniculata_contig788_15900_1).
- an [E1 ubiquitin-activating enzyme]-S-ubiquitinyl-L-cysteine + a [protein]-L-lysine <-> an [E1 ubiquitin-activating enzyme]-L-cysteine + H+ + a [protein]-N6-monoubiquitinyl-L-lysine in the cytosol. RXN-16302, encoded by (H_paniculata_contig6450_14271_1) or (H_paniculata_contig6450_14270_1).
- a [protein]-N6-monoubiquitinyl-L-lysine + H2O -> a [protein]-L-lysine + a [ubiquitin] C-terminal glycine in the cytosol. isopeptidase, encoded by (H_paniculata_contig24450_6623_1) or (H_paniculata_contig1239_1501_1) or (H_paniculata_contig62076_13945_1) or (H_paniculata_contig11172_752_1) or (H_paniculata_contig4712_11727_1) or (H_paniculata_contig1174_1115_1) or (H_paniculata_contig6183_13911_1) or (H_paniculata_contig56_13119_1) or (H_paniculata_contig7710_15730_1 and H_paniculata_contig8365_16380_1) or (H_paniculata_contig5645_13177_1) or (H_paniculata_contig114_899_1) or (H_paniculata_contig10688_442_1) or (H_paniculata_contig844_16437_1) or (H_paniculata_contig11102_716_1) or (H_paniculata_contig1749_4137_1) or (H_paniculata_contig164_3656_1) or (H_paniculata_contig3583_9511_1) or (H_paniculata_contig17_3925_1) or (H_paniculata_contig11098_710_1) or (H_paniculata_contig18871_4707_1) or (H_paniculata_contig336_8996_1) or (H_paniculata_contig327_8777_1) or (H_paniculata_contig1355_2194_1) or (H_paniculata_contig11719_1098_1) or (H_paniculata_contig3288_8818_1) or (H_paniculata_contig9613_17314_1) or (H_paniculata_contig1976_5028_1) or (H_paniculata_contig4818_11910_1) or (H_paniculata_contig175_4144_1) or (H_paniculata_contig2697_7380_1) or (H_paniculata_contig9019_16864_1) or (H_paniculata_contig6672_14557_1) or (H_paniculata_contig1174_1116_1) or (H_paniculata_contig111_711_1) or (H_paniculata_contig7641_15637_1) or (H_paniculata_contig24409_6610_1) or (H_paniculata_contig3524_9385_1 and H_paniculata_contig4712_11727_1) or (H_paniculata_contig6087_13779_1) or (H_paniculata_contig22593_6019_1) or (H_paniculata_contig1476_2842_1) or (H_paniculata_contig1169_1081_1) or (H_paniculata_contig1958_4965_1) or (H_paniculata_contig65_14339_1 and H_paniculata_contig65_14338_1) or (H_paniculata_contig14114_2512_1) or (H_paniculata_contig196_4976_1) or (H_paniculata_contig2842_7756_1) or (H_paniculata_contig2456_6656_1) or (H_paniculata_contig959_17293_1) or (H_paniculata_contig2335_6295_1) or (H_paniculata_contig6183_13910_1 and H_paniculata_contig6183_13911_1) or (H_paniculata_contig1955_4951_1) or (H_paniculata_contig17308_4068_1) or (H_paniculata_contig5065_12335_1) or (H_paniculata_contig9475_17222_1) or (H_paniculata_contig789_15910_1) or (H_paniculata_contig3671_9706_1) or (H_paniculata_contig1708_3957_1) or (H_paniculata_contig3834_10043_1) or (H_paniculata_contig5671_13208_1) or (H_paniculata_contig22345_5947_1) or (H_paniculata_contig2647_7225_1) or (H_paniculata_contig9015_16862_1) or (H_paniculata_contig14694_2801_1) or (H_paniculata_contig11831_1175_1) or (H_paniculata_contig19945_5092_1) or (H_paniculata_contig3960_10282_1) or (H_paniculata_contig1031_205_1) or (H_paniculata_contig115_965_1) or (H_paniculata_contig18734_4645_1) or (H_paniculata_contig2726_7459_1) or (H_paniculata_contig17_3924_1) or (H_paniculata_contig11098_710_1 and H_paniculata_contig37217_9815_1) or (H_paniculata_contig37156_9798_1 and H_paniculata_contig56416_13171_1) or (H_paniculata_contig12993_1883_1) or (H_paniculata_contig5564_13065_1) or (H_paniculata_contig12531_1594_1) or (H_paniculata_contig8365_16380_1) or (H_paniculata_contig3507_9334_1) or (H_paniculata_contig79354_15964_1) or (H_paniculata_contig18460_4545_1) or (H_paniculata_contig3318_8900_1) or (H_paniculata_contig8040_16057_1) or (H_paniculata_contig7710_15730_1) or (H_paniculata_contig65_14335_1 and H_paniculata_contig65_14339_1 and H_paniculata_contig65_14338_1) or (H_paniculata_contig5381_12811_1) or (H_paniculata_contig157_3301_1) or (H_paniculata_contig4291_10969_1) or (H_paniculata_contig5666_13202_1) or (H_paniculata_contig60_13668_1) or (H_paniculata_contig701_14960_1) or (H_paniculata_contig7866_15886_1) or (H_paniculata_contig17531_4156_1 and H_paniculata_contig15606_3261_1) or (H_paniculata_contig2982_8101_1) or (H_paniculata_contig8365_16379_1) or (H_paniculata_contig2986_8109_1) or (H_paniculata_contig3524_9385_1) or (H_paniculata_contig15606_3261_1) or (H_paniculata_contig25969_7082_1) or (H_paniculata_contig1002_32_1 and H_paniculata_contig11098_710_1 and H_paniculata_contig37217_9815_1) or (H_paniculata_contig79354_15964_1 and H_paniculata_contig65198_14370_1 and H_paniculata_contig11831_1175_1 and H_paniculata_contig5645_13177_1 and H_paniculata_contig7866_15886_1) or (H_paniculata_contig8855_16750_1) or (H_paniculata_contig5165_12494_1) or (H_paniculata_contig2726_7459_1 and H_paniculata_contig3288_8818_1) or (H_paniculata_contig37217_9815_1) or (H_paniculata_contig464_11580_1) or (H_paniculata_contig1162_1045_1) or (H_paniculata_contig464_11580_1 and H_paniculata_contig34504_9205_1) or (H_paniculata_contig19945_5092_1 and H_paniculata_contig18871_4707_1) or (H_paniculata_contig1174_1116_1 and H_paniculata_contig1174_1115_1) or (H_paniculata_contig19575_4961_1) or (H_paniculata_contig34504_9205_1) or (H_paniculata_contig24940_6782_1) or (H_paniculata_contig1002_32_1) or (H_paniculata_contig65_14334_1) or (H_paniculata_contig65_14337_1) or (H_paniculata_contig11812_1160_1) or (H_paniculata_contig1618_3560_1) or (H_paniculata_contig35701_9477_1).